UMP biosynthesis via de novo pathway in Telmatocola sphagniphila

Class: Pyrimidine metabolism. Proteins placed by automatic annotation (unreviewed entries).

Sub-pathway: (S)-dihydroorotate from bicarbonate
Step 1 of 3: carbamoyl-phosphate synthase (glutamine-hydrolyzing) (EC 6.3.5.5); glutaminase (EC 3.5.1.2). Genes: carA (KIH39_12025, A0A8E6F0A5)
  hydrogencarbonate + L-glutamine + 2 ATP + H2O = carbamoyl phosphate + L-glutamate + 2 ADP + phosphate + 2 H(+) [RHEA:18633]
  L-glutamine + H2O = L-glutamate + NH4(+) [RHEA:15889]
Step 1 of 3: carbamoyl-phosphate synthase (glutamine-hydrolyzing) (EC 6.3.5.5); carbamoyl-phosphate synthase (ammonia) (EC 6.3.4.16). Genes: carB (KIH39_19025, A0A8E6B3T7)
  hydrogencarbonate + L-glutamine + 2 ATP + H2O = carbamoyl phosphate + L-glutamate + 2 ADP + phosphate + 2 H(+) [RHEA:18633]
  hydrogencarbonate + NH4(+) + 2 ATP = carbamoyl phosphate + 2 ADP + phosphate + 2 H(+) [RHEA:18029]

Sub-pathway: UMP from orotate
Step 1 of 2: orotate phosphoribosyltransferase (EC 2.4.2.10). Genes: pyrE (KIH39_17330, A0A8E6EWI2)
  orotidine 5'-phosphate + diphosphate = orotate + 5-phospho-alpha-D-ribose 1-diphosphate [RHEA:10380]
Step 2 of 2: orotidine-5'-phosphate decarboxylase (EC 4.1.1.23). Genes: pyrF (KIH39_05235, A0A8E6EU63)
  orotidine 5'-phosphate + H(+) = UMP + CO2 [RHEA:11596]

Not placed at a step:
Member. Genes: pyrD (KIH39_25005, A0A8E6B5E5)
  (S)-dihydroorotate + A = orotate + AH2 [RHEA:18073]
Other members. Genes: pyrK (KIH39_19260, A0A8E6B2Z0)
